A KEGG organism pathway
Organism: Aggregatibacter actinomycetemcomitans D11S-1 (Prokaryotes > Bacteria > other Gammaproteobacteria > Aggregatibacter)
Projected from a reference pathway through KEGG orthologs, so not all of it need apply to this organism.

Genes
  D11S_0037: DNA mismatch repair protein MutS [K03555]
  D11S_0961: DNA mismatch repair protein MutL [K03572]
  D11S_1483: DNA mismatch repair protein MutH [K03573]
  uvrD (D11S_1723): DNA-dependent helicase II [K03657; EC 5.6.2.4]
  sbcB (D11S_1325): exonuclease I [K01141; EC 3.1.11.1]
  D11S_1467: exodeoxyribonuclease VII large subunit [K03601; EC 3.1.11.6]
  D11S_1288: exodeoxyribonuclease VII small subunit [K03602; EC 3.1.11.6]
  D11S_1084: ssDNA exonuclease RecJ [K07462; EC 3.1.-.-]
  D11S_0456: single-stranded DNA-binding protein [K03111]
  D11S_2304: single-strand binding protein [K03111]
  D11S_2320: single-strand binding protein [K03111]
  dnaE (D11S_2123): DNA polymerase III subunit alpha [K02337; EC 2.7.7.7]
  D11S_1973: DNA polymerase III subunit beta [K02338; EC 2.7.7.7]
  D11S_0463: DNA polymerase III subunit delta [K02340; EC 2.7.7.7]
  D11S_0023: DNA polymerase III subunit delta' [K02341; EC 2.7.7.7]
  D11S_1795: DNA polymerase III subunit epsilon [K02342; EC 2.7.7.7]
  D11S_1062: DNA polymerase III subunit chi [K02339; EC 2.7.7.7]
  D11S_1826: DNA polymerase III subunit psi [K02344; EC 2.7.7.7]
  ligA (D11S_1530): NAD-dependent DNA ligase LigA [K01972; EC 6.5.1.2]
  D11S_0455: DNA adenine methylase [K06223; EC 2.1.1.72]

This pathway is Mismatch repair - Aggregatibacter actinomycetemcomitans D11S-1.
KEGG pathway aat03430
Class: Genetic Information Processing > Replication and repair
